Glycine, serine and threonine metabolism - Ruminococcus lactaris
KEGG pathway rlr00260
Organism: Ruminococcus lactaris (Prokaryotes > Bacteria > Clostridia > Mediterraneibacter)
Projected from a reference pathway through KEGG orthologs, so not all of it need apply to this organism.
Class: Metabolism > Amino acid metabolism

Threonine biosynthesis, aspartate => homoserine => threonine (module M00018, complete in this genome):
Step 1: L-Aspartate => 4-Phospho-L-aspartate. ATP + L-Aspartate <=> ADP + 4-Phospho-L-aspartate (R00480, EC 2.7.2.4). Catalysed by aspartate kinase: NQ541_05490.
Step 2: 4-Phospho-L-aspartate => L-Aspartate 4-semialdehyde. L-Aspartate 4-semialdehyde + Orthophosphate + NADP+ <=> 4-Phospho-L-aspartate + NADPH + H+ (R02291, EC 1.2.1.11). Catalysed by aspartate-semialdehyde dehydrogenase: asd (NQ541_03565).
Step 3: L-Aspartate 4-semialdehyde <=> L-Homoserine. L-Homoserine + NAD+ <=> L-Aspartate 4-semialdehyde + NADH + H+ (R01773, EC 1.1.1.3). Catalysed by homoserine dehydrogenase: NQ541_08130, NQ541_09095. Alternatively: L-Homoserine + NADP+ <=> L-Aspartate 4-semialdehyde + NADPH + H+ (R01775, EC 1.1.1.3). Catalysed by homoserine dehydrogenase: NQ541_08130, NQ541_09095.
Step 4: L-Homoserine => O-Phospho-L-homoserine. ATP + L-Homoserine <=> ADP + O-Phospho-L-homoserine (R01771, EC 2.7.1.39). Catalysed by phosphoserine / homoserine phosphotransferase: thrH (NQ541_11030).
Step 5: O-Phospho-L-homoserine => L-Threonine. O-Phospho-L-homoserine + H2O <=> L-Threonine + Orthophosphate (R01466, EC 4.2.3.1). Catalysed by threonine synthase: thrC (NQ541_03585).

Serine biosynthesis, glycerate-3P => serine (module M00020, complete in this genome):
Step 1: 3-Phospho-D-glycerate <=> 3-Phosphonooxypyruvate. 3-Phospho-D-glycerate + NAD+ <=> 3-Phosphonooxypyruvate + NADH + H+ (R01513, EC 1.1.1.95). Catalysed by D-3-phosphoglycerate dehydrogenase / 2-oxoglutarate reductase: NQ541_05060.
Step 2: 3-Phosphonooxypyruvate <=> O-Phospho-L-serine. O-Phospho-L-serine + 2-Oxoglutarate <=> 3-Phosphonooxypyruvate + L-Glutamate (R04173, EC 2.6.1.52). Catalysed by phosphoserine aminotransferase: serC (NQ541_05055).
Step 3: O-Phospho-L-serine => L-Serine. O-Phospho-L-serine + H2O <=> L-Serine + Orthophosphate (R00582, EC 3.1.3.3). Catalysed by phosphoserine / homoserine phosphotransferase: thrH.

Further reactions:
* Glycine <=> L-Serine. 5,10-Methylenetetrahydrofolate + Glycine + H2O <=> Tetrahydrofolate + L-Serine (R00945, EC 2.1.2.1). Catalysed by glycine hydroxymethyltransferase: NQ541_04395.
* L-Serine => Pyruvate. L-Serine <=> Pyruvate + Ammonia (R00220, EC 4.3.1.17, 4.3.1.19). Catalysed by L-serine dehydratase: sdaAB (NQ541_03390), sdaAA (NQ541_03395); threonine dehydratase: ilvA (NQ541_06710).
* L-Threonine <=> Glycine. L-Threonine <=> Glycine + Acetaldehyde (R00751, EC 4.1.2.48). Catalysed by threonine aldolase: NQ541_04250.
* Glycine <=> L-Allothreonine. L-Allothreonine <=> Glycine + Acetaldehyde (R06171, EC 4.1.2.48). Catalysed by threonine aldolase: NQ541_04250.
* L-Threonine => 2-Oxobutanoate. L-Threonine <=> 2-Oxobutanoate + Ammonia (R00996, EC 4.3.1.19). Catalysed by threonine dehydratase: ilvA.
* L-Serine => L-Tryptophan. L-Serine + Indoleglycerol phosphate <=> L-Tryptophan + D-Glyceraldehyde 3-phosphate + H2O (R02722, EC 4.2.1.20). Catalysed by tryptophan synthase alpha chain: trpA (NQ541_02550); tryptophan synthase beta chain: trpB (NQ541_02545).
* D-Glycerate => 2-Phospho-D-glycerate. D-Glycerate + ATP <=> 2-Phospho-D-glycerate + ADP (R08572, EC 2.7.1.165). Catalysed by glycerate 2-kinase: NQ541_11105.
* 2-Phospho-D-glycerate <=> 3-Phospho-D-glycerate (R01518, EC 5.4.2.12). Catalysed by 2,3-bisphosphoglycerate-independent phosphoglycerate mutase: gpmI (NQ541_07195).

Modules complete in this genome:
* Serine biosynthesis, glycerate-3P => serine (M00020)
* Threonine biosynthesis, aspartate => homoserine => threonine (M00018)
